Phosphatidylinositol phosphate biosynthesis in Nocardioides piscis

Class: Phospholipid metabolism. Proteins placed by automatic annotation (unreviewed entries).

Member. Genes: G7071_16400 (A0A6G7YJ58)
  a CDP-1,2-diacyl-sn-glycerol + 1D-myo-inositol 3-phosphate = a 1,2-diacyl-sn-glycero-3-phospho-(1D-myo-inositol-3-phosphate) + CMP + H(+) [RHEA:60504]
  1,2-di-(9Z-octadecenoyl)-sn-glycero-3-cytidine-5'-diphosphate + 1D-myo-inositol 3-phosphate = 1,2-di-(9Z-octadecenoyl)-sn-glycero-3-phospho-(1D-myo-inositol-3-phosphate) + CMP + H(+) [RHEA:61216]
